Glutamicibacter_sp__S1_bc1__testmultiplegenomes_RAST_fbamodel_SEED_model (TheMEMOLab/SalmonMicrobialGenomeAtlas_SMGA): Histidine metabolism
Organism: Glutamicibacter sp.
15 reactions and 26 genes.
The model file names no subsystems; reactions are grouped by the subsystem or pathway that their identifiers have in BiGG, VMH, KEGG or MetaCyc, so a group may be only a fragment of its pathway.

1. 5-Amino-2-oxopentanoate:2-oxoglutarate aminotransferase, EC 2.6.1.9
   2-Oxoglutarate + L-histidinol-phosphate ⇌ L-Glutamate + imidazole acetol-phosphate  (cytosol_0)
   Genes: (Glutamicibacter_sp._S1_bc1__testmultiplegenomes.RAST.CDS.1348 or Glutamicibacter_sp._S1_bc1__testmultiplegenomes.RAST.CDS.254) and Glutamicibacter_sp._S1_bc1__testmultiplegenomes.RAST.CDS.3201

2. N-Formimino-L-glutamate formiminohydrolase, EC 3.5.3.8
   L-Glutamate + Formamide → H2O + N-Formimino-L-glutamate  (cytosol_0)
   Genes: Glutamicibacter_sp._S1_bc1__testmultiplegenomes.RAST.CDS.1217

3. 1 5 phospho D ribosyl ATP diphosphate phospho alpha D ribosyl transferase, EC 2.4.2.17
   ATP + PRPP → PPi + H+ + Phosphoribosyl-ATP  (cytosol_0)
   Genes: Glutamicibacter_sp._S1_bc1__testmultiplegenomes.RAST.CDS.416

4. Phosphoribosyl-ATP pyrophosphohydrolase, EC 3.6.1.31
   H2O + Phosphoribosyl-ATP → PPi + 2 H+ + Phosphoribosyl-AMP  (cytosol_0)
   Genes: Glutamicibacter_sp._S1_bc1__testmultiplegenomes.RAST.CDS.417

5. 1-(5-phospho-D-ribosyl)-AMP 1,6-hydrolase, EC 3.5.4.19
   H2O + Phosphoribosyl-AMP ⇌ phosphoribosylformiminoaicar-phosphate  (cytosol_0)
   Genes: Glutamicibacter_sp._S1_bc1__testmultiplegenomes.RAST.CDS.410

6. N 5 Phospho D ribosylformimino 5 amino 1 5 phospho D ribosyl 4 imidazolecarboxamide ketol isomerase, EC 5.3.1.16
   H+ + phosphoribosylformiminoaicar-phosphate ⇌ phosphoribulosylformimino-AICAR-phosphate  (cytosol_0)
   Genes: Glutamicibacter_sp._S1_bc1__testmultiplegenomes.RAST.CDS.3206

7. Imidazole-glycerol-3-phosphate synthase, EC 2.4.2.-, 4.1.3.-, 4.3.2.10
   L-Glutamine + phosphoribulosylformimino-AICAR-phosphate → L-Glutamate + 2 H+ + D-erythro-imidazol-glycerol-phosphate + AICAR  (cytosol_0)
   Genes: Glutamicibacter_sp._S1_bc1__testmultiplegenomes.RAST.CDS.3204 or Glutamicibacter_sp._S1_bc1__testmultiplegenomes.RAST.CDS.415

8. D-erythro-1-(Imidazol-4-yl)glycerol 3-phosphate hydro-lyase, EC 4.2.1.19
   D-erythro-imidazol-glycerol-phosphate → H2O + imidazole acetol-phosphate  (cytosol_0)
   Genes: Glutamicibacter_sp._S1_bc1__testmultiplegenomes.RAST.CDS.3203 or Glutamicibacter_sp._S1_bc1__testmultiplegenomes.RAST.CDS.3202

9. L-Histidinol-phosphate phosphohydrolase, EC 3.1.3.15
   H2O + L-histidinol-phosphate → Phosphate + L-Histidinol  (cytosol_0)
   Genes: Glutamicibacter_sp._S1_bc1__testmultiplegenomes.RAST.CDS.3320

10. L-Histidinol:NAD+ oxidoreductase, EC 1.1.1.23
   NAD + L-Histidinol ⇌ NADH + H+ + L-Histidinal  (cytosol_0)
   Genes: Glutamicibacter_sp._S1_bc1__testmultiplegenomes.RAST.CDS.507

11. L-Histidinal:NAD+ oxidoreductase, EC 1.1.1.23
   H2O + NAD + L-Histidinal → NADH + 2 H+ + L-Histidine  (cytosol_0)
   Genes: Glutamicibacter_sp._S1_bc1__testmultiplegenomes.RAST.CDS.507

12. L histidine ammonia lyase urocanate forming, EC 4.3.1.3
   L-Histidine → NH3 + Urocanate  (cytosol_0)
   Genes: Glutamicibacter_sp._S1_bc1__testmultiplegenomes.RAST.CDS.1199

13. 4,5-Dihydro-4-oxo-5-imidazolepropanoate hydro-lyase, EC 4.2.1.49
   H+ + 4-Imidazolone-5-propanoate ⇌ H2O + Urocanate  (cytosol_0)
   Genes: Glutamicibacter_sp._S1_bc1__testmultiplegenomes.RAST.CDS.1194

14. 4-imidazolone-5-propanoate amidohydrolase, EC 3.5.2.7
   H2O + H+ + 4-Imidazolone-5-propanoate → N-Formimino-L-glutamate  (cytosol_0)
   Genes: Glutamicibacter_sp._S1_bc1__testmultiplegenomes.RAST.CDS.2871

15. Imidazole acetaldehyde:NAD+ oxidoreductase, EC 1.2.1.3
   H2O + NAD + Imidazole acetaldehyde → NADH + 2 H+ + 4-Imidazoleacetate  (cytosol_0)
   Genes: Glutamicibacter_sp._S1_bc1__testmultiplegenomes.RAST.CDS.2042 or Glutamicibacter_sp._S1_bc1__testmultiplegenomes.RAST.CDS.2121 or Glutamicibacter_sp._S1_bc1__testmultiplegenomes.RAST.CDS.1034 or Glutamicibacter_sp._S1_bc1__testmultiplegenomes.RAST.CDS.1784 or Glutamicibacter_sp._S1_bc1__testmultiplegenomes.RAST.CDS.2584 or Glutamicibacter_sp._S1_bc1__testmultiplegenomes.RAST.CDS.1389 or Glutamicibacter_sp._S1_bc1__testmultiplegenomes.RAST.CDS.2120 or Glutamicibacter_sp._S1_bc1__testmultiplegenomes.RAST.CDS.2721 or Glutamicibacter_sp._S1_bc1__testmultiplegenomes.RAST.CDS.2722